Organism: Vanilla planifolia
Source: MapMan bin assignment (PLAZA 5.0)

Genes assigned to this bin (2):
- HPP92_024353
- HPP92_024354

MapMan bin: Coenzyme metabolism > chlorophyll metabolism > chlorophyll catabolism > chlorophyllase (CLH)
Identifier: 7.13.2.1
Parent bin: Coenzyme metabolism > chlorophyll metabolism > chlorophyll catabolism
